Carbohydrate-active enzymes of one genome, by CAZy family (locus or protein name [GenBank protein]).
Glycoside Hydrolases (GH) in 46 proteins; GlycosylTransferases (GT) in 22 proteins; Carbohydrate Esterases (CE) in 3 proteins; Auxiliary Activitys (AA) in 1 proteins; Carbohydrate-Binding Modules (CBM) in 7 proteins

GH1
  AX771_02790 [AMQ96578.1]
  AX771_14955 [AMQ98678.1]
  AX771_01620 [AMQ96383.1]
  AX771_02740 [AMQ96570.1]
  AX771_14295 [AMQ98571.1]
  AX771_11265 [AMQ97999.1]
  AX771_00150 [AMQ96126.1]
GH4
  AX771_04650 [AMQ96880.1]
  AX771_09610 [AMQ97718.1]
GH13
  AX771_01600 [AMQ96380.1]
  AX771_13890 [AMQ98417.1]
  AX771_06575 [AMQ97210.1]
GH23
  AX771_13620 [AMQ98377.1]
  AX771_15195 [AMQ98732.1]
  AX771_08925 [AMQ97605.1]
GH28
  AX771_12580 [AMQ98220.1]
  AX771_12550 [AMQ98217.1]
GH32
  AX771_14880 [AMQ98666.1]
  AX771_08875 [AMQ97597.1]
  AX771_14425 [AMQ98591.1]
GH36
  AX771_07460 [AMQ97361.1]
GH38
  AX771_12670 [AMQ98237.1]
GH43+CBM91
  AX771_12560 [AMQ98218.1]
GH51
  AX771_11580 [AMQ98050.1]
  AX771_11555 [AMQ98047.1]
GH65
  AX771_01800 [AMQ96413.1]
  AX771_13855 [AMQ98411.1]
GH73
  AX771_13405 [AMQ98337.1]
  AX771_13650 [AMQ98382.1]
  AX771_01950 [AMQ96439.1]
  AX771_14685 [AMQ98634.1]
  AX771_05515 [AMQ97030.1]
GH73+CBM50
  AX771_06125 [AMQ97131.1]
GH73+CBM50+CBM50+CBM50+CBM50+CBM50+CBM50
  AX771_12820 [AMQ98260.1]
GH78
  AX771_06460 [AMQ97188.1]
GH85
  AX771_00950 (fragment) [AMQ96268.1]
GH88
  AX771_10410 [AMQ97859.1]
  AX771_10420 [AMQ97861.1]
GH92
  AX771_12685 [AMQ98240.1]
GH105
  AX771_12585 [AMQ98221.1]
  AX771_01005 [AMQ96279.1]
GH125
  AX771_12675 [AMQ98238.1]
GH154
  AX771_10415 [AMQ97860.1]
GH170
  AX771_02885 [AMQ96593.1]
  AX771_06040 [AMQ97114.1]
GT1
  AX771_04675 [AMQ96885.1]
GT2
  AX771_09455 [AMQ97694.1]
  AX771_01705 [AMQ96397.1]
  AX771_04025 [AMQ96788.1]
  AX771_01180 [AMQ96307.1]
  AX771_04110 [AMQ96802.1]
  AX771_04090 [AMQ98483.1]
  AX771_04015 [AMQ96786.1]
  AX771_02510 [AMQ96531.1]
  AX771_09460 [AMQ97695.1]
GT2+GT2
  AX771_04075 [AMQ96797.1]
GT4
  AX771_04310 [AMQ96836.1]
  AX771_09470 [AMQ97696.1]
  AX771_04305 [AMQ96835.1]
GT8
  AX771_06945 [AMQ97275.1]
  AX771_06950 [AMQ97276.1]
GT51
  AX771_09665 [AMQ97726.1]
  AX771_12655 [AMQ98234.1]
  AX771_06170 [AMQ97138.1]
GT119
  AX771_05715 [AMQ97064.1]
  AX771_02535 [AMQ96536.1]
GTnc
  AX771_04020 [AMQ96787.1]
CE4
  AX771_09995 [AMQ97787.1]
CE9
  AX771_05450 [AMQ97020.1]
CE12
  AX771_12635 [AMQ98230.1]
AA10
  AX771_04235 [AMQ96822.1]
CBM34+GH13
  AX771_06730 [AMQ97236.1]
CBM50
  AX771_05400 [AMQ97012.1]
  AX771_05850 [AMQ97086.1]
  AX771_02225 [AMQ96485.1]

This is Enterococcus faecium ATCC 700221.